Tricarboxylic acid cycle in Dyella monticola

Class: Carbohydrate metabolism. Proteins placed by automatic annotation (unreviewed entries).

Sub-pathway: isocitrate from oxaloacetate
Step 1 of 2: citrate synthase (unknown stereospecificity) (EC 2.3.3.16); citrate (Si)-synthase (EC 2.3.3.1). Genes: DWU98_07320 (A0A370X3M1)
  oxaloacetate + acetyl-CoA + H2O = citrate + CoA + H(+) [RHEA:16845]
Step 1 of 2: citrate synthase (unknown stereospecificity) (EC 2.3.3.16); citrate (Si)-synthase (EC 2.3.3.1); 2-methylcitrate synthase (EC 2.3.3.5). Genes: DWU98_03825 (A0A370XA25)
  oxaloacetate + acetyl-CoA + H2O = citrate + CoA + H(+) [RHEA:16845]
  propanoyl-CoA + oxaloacetate + H2O = (2S,3S)-2-methylcitrate + CoA + H(+) [RHEA:23780]
Step 2 of 2: aconitate hydratase (EC 4.2.1.3). Genes: acnA (DWU98_05770, A0A370X6I5)
  citrate = D-threo-isocitrate [RHEA:10336]
Step 2 of 2: aconitate hydratase (EC 4.2.1.3); 2-methylisocitrate dehydratase (EC 4.2.1.99). Genes: acnB (DWU98_05765, A0A370X5W0)
  citrate = D-threo-isocitrate [RHEA:10336]
  (2S,3R)-3-hydroxybutane-1,2,3-tricarboxylate = 2-methyl-cis-aconitate + H2O [RHEA:17941]

Sub-pathway: succinate from succinyl-CoA (ligase route)
Step 1 of 1: succinate--CoA ligase (ADP-forming) (EC 6.2.1.5); succinate--CoA ligase (GDP-forming) (EC 6.2.1.4). Genes: sucC (DWU98_00350, A0A370X7X8), sucD (DWU98_00355, A0A370X866)
  succinate + ATP + CoA = succinyl-CoA + ADP + phosphate [RHEA:17661]
  GTP + succinate + CoA = succinyl-CoA + GDP + phosphate [RHEA:22120]

Sub-pathway: fumarate from succinate (eukaryal route)
Step 1 of 1: succinate dehydrogenase (EC 1.3.5.1). Genes: DWU98_14155 (A0A370WWX9)
  a quinone + succinate = fumarate + a quinol [RHEA:40523]

Sub-pathway: (S)-malate from fumarate
Step 1 of 1: fumarate hydratase (EC 4.2.1.2). Genes: fumC (DWU98_13700, A0A370WWH2)
  (S)-malate = fumarate + H2O [RHEA:12460]

Not placed at a step:
Other members. Genes: sdhD (DWU98_14160, A0A370WWQ3), DWU98_03815 (A0A370X9G3)
